# Clade-specific metabolism > Brassicaceae > glucosinolate biosynthesis

Organism: Calamus simplicifolius
Source: MapMan bin assignment (PLAZA 5.0)

Clade-specific metabolism > Brassicaceae > glucosinolate biosynthesis > secondary modifications (3):
CALSI_Maker00003990, CALSI_Maker00019276, CALSI_Maker00042670

Clade-specific metabolism > Brassicaceae > glucosinolate biosynthesis > methylthioalkylmalate isomerase heterodimer (3):
CALSI_Maker00049069, CALSI_Maker00022713, CALSI_Maker00010262

Clade-specific metabolism > Brassicaceae > glucosinolate biosynthesis > methylthioalkylmalate dehydrogenase (IPMDH) (1):
CALSI_Maker00031607

Clade-specific metabolism > Brassicaceae > glucosinolate biosynthesis > gamma-glutamyl peptidase (3):
CALSI_Maker00005806 CALSI_Maker00044822 CALSI_Maker00045885

Identifier: 30.1.1
Parent bin: Clade-specific metabolism > Brassicaceae
Child terms with annotated genes: Clade-specific metabolism > Brassicaceae > glucosinolate biosynthesis > secondary modifications (3); Clade-specific metabolism > Brassicaceae > glucosinolate biosynthesis > methylthioalkylmalate isomerase heterodimer (3); Clade-specific metabolism > Brassicaceae > glucosinolate biosynthesis > methylthioalkylmalate dehydrogenase (IPMDH) (1); Clade-specific metabolism > Brassicaceae > glucosinolate biosynthesis > gamma-glutamyl peptidase (3)
